Target: Syncrip
Organism: Rattus norvegicus (translated from human by orthology)
Identifier: Q7TP47
Protein name: Heterogeneous nuclear ribonucleoprotein Q

Regulation collected from pathway and interaction resources:
A6J4J4 acts on Syncrip [SPIKE; PMID 17525332]
Fgfr1 inhibits Syncrip [PhosphoPoint, PhosphoSite, SIGNOR, iPTMnet, phosphoELM; PMID 12601080]
Insr acts on Syncrip [HPRD, PhosphoPoint; PMID 11994298]
Myc (Myc proto-oncogene protein) activates Syncrip [SPIKE; PMID 17093053]
A0A0G2JSI8 regulates transcription of Syncrip [HTRIdb; PMID 20610535]
Phosphorylation at Tyr283 by Fgfr1 [SIGNOR; PMID 12601080]
Phosphorylation at Tyr373 by Fgfr1 [KEA, PhosphoSite, SIGNOR, phosphoELM; PMID 12601080]
Binding partners, no direction known: A0A0G2K9I8 [HINT, HuRI, IntAct, Lit-BM-17; PMID 12183049, 16879614, 23455924, 32296183]; Eprs1 [HINT, HPRD, IntAct; PMID 21220307, 22386318, 15479637]; Habp4 [Lit-BM-17, SPIKE; PMID 19523114]; Hnrnpd [HINT, HPRD, Lit-BM-17, SPIKE; PMID 12674497, 35271311, 11051545, 26496610, 17145710]; Hnrnpu [HINT, Lit-BM-17; PMID 26496610, 22365833]; Prmt1 [HINT, HuRI, IntAct, Lit-BM-17; PMID 12183049, 16879614, 23455924, 32296183]; Prmt8 [HINT, HuRI, IntAct, Lit-BM-17, SPIKE; PMID 33961781, 19060904, 23455924, 29892012, 26186194]; Smn1 [HPRD, SPIKE; PMID 11773003, 16189514]; Syt4 [HPRD, SPIKE; PMID 10734137, 16189514]